Pathway: Folate biosynthesis - Sphingobacterium zhuxiongii
KEGG pathway sphe00790
Organism: Sphingobacterium zhuxiongii (Prokaryotes > Bacteria > Bacteroidota > Sphingobacterium)
Genes are placed on KEGG's reference pathway by orthology. The organism may not use every step.
Class: Metabolism > Metabolism of cofactors and vitamins

## Tetrahydrofolate biosynthesis, GTP => THF (module M00126, complete in this genome)
1. GTP => Formamidopyrimidine nucleoside triphosphate. GTP + H2O <=> Formamidopyrimidine nucleoside triphosphate (R00428, EC 3.5.4.16). Catalysed by GTP cyclohydrolase IA: folE (GFH32_18005).
2. Formamidopyrimidine nucleoside triphosphate => 2,5-Diaminopyrimidine nucleoside triphosphate. Formamidopyrimidine nucleoside triphosphate + H2O <=> 2,5-Diaminopyrimidine nucleoside triphosphate + Formate (R05046, EC 3.5.4.16). Catalysed by GTP cyclohydrolase IA: folE.
3. 2,5-Diaminopyrimidine nucleoside triphosphate <=> 2,5-Diamino-6-(5'-triphosphoryl-3',4'-trihydroxy-2'-oxopentyl)-amino-4-oxopyrimidine (R05048, EC 3.5.4.16). Catalysed by GTP cyclohydrolase IA: folE.
4. 2,5-Diamino-6-(5'-triphosphoryl-3',4'-trihydroxy-2'-oxopentyl)-amino-4-oxopyrimidine => 7,8-Dihydroneopterin 3'-triphosphate. 7,8-Dihydroneopterin 3'-triphosphate + H2O <=> 2,5-Diamino-6-(5'-triphosphoryl-3',4'-trihydroxy-2'-oxopentyl)-amino-4-oxopyrimidine (R04639, EC 3.5.4.16). Catalysed by GTP cyclohydrolase IA: folE.
5. 7,8-Dihydroneopterin 3'-triphosphate => Dihydroneopterin phosphate. Reaction R04638. No gene is listed for this step.
6. Dihydroneopterin phosphate => 7,8-Dihydroneopterin. Reaction R04621. No gene is listed for this step.
Alternative to steps 5-6: 7,8-Dihydroneopterin 3'-triphosphate => 7,8-Dihydroneopterin. 7,8-Dihydroneopterin 3'-triphosphate + 3 H2O <=> 7,8-Dihydroneopterin + 3 Orthophosphate (R04620, EC 3.1.3.1). Catalysed by alkaline phosphatase: GFH32_05430.
7. 7,8-Dihydroneopterin => 6-(Hydroxymethyl)-7,8-dihydropterin. 7,8-Dihydroneopterin <=> Glycolaldehyde + 6-(Hydroxymethyl)-7,8-dihydropterin (R03504, EC 4.1.2.25). Catalysed by 7,8-dihydroneopterin aldolase/epimerase/oxygenase: folB (GFH32_05020).
8. 6-(Hydroxymethyl)-7,8-dihydropterin => 6-Hydroxymethyl-7,8-dihydropterin diphosphate. ATP + 6-(Hydroxymethyl)-7,8-dihydropterin <=> AMP + 6-Hydroxymethyl-7,8-dihydropterin diphosphate (R03503, EC 2.7.6.3). Catalysed by 2-amino-4-hydroxy-6-hydroxymethyldihydropteridine diphosphokinase: folK (GFH32_04635).
9. From the product of step 7: 6-(Hydroxymethyl)-7,8-dihydropterin => Dihydropteroate. 6-(Hydroxymethyl)-7,8-dihydropterin + 4-Aminobenzoate <=> Dihydropteroate + H2O (R03066, EC 2.5.1.15). Catalysed by dihydropteroate synthase: folP (GFH32_02345).
10. From the product of step 8: 6-Hydroxymethyl-7,8-dihydropterin diphosphate => Dihydropteroate. 6-Hydroxymethyl-7,8-dihydropterin diphosphate + 4-Aminobenzoate <=> Diphosphate + Dihydropteroate (R03067, EC 2.5.1.15). Catalysed by dihydropteroate synthase: folP.
11. Dihydropteroate => Dihydrofolate. ATP + Dihydropteroate + L-Glutamate <=> ADP + Orthophosphate + Dihydrofolate (R02237, EC 6.3.2.12, 6.3.2.17). Catalysed by dihydrofolate synthase / folylpolyglutamate synthase: GFH32_03805.
12. Dihydrofolate <=> Tetrahydrofolate. Tetrahydrofolate + NAD+ <=> Dihydrofolate + NADH + H+ (R00936, EC 1.5.1.3). Catalysed by dihydrofolate reductase: GFH32_13000. Alternatively: Tetrahydrofolate + NADP+ <=> Dihydrofolate + NADPH + H+ (R00939, EC 1.5.1.3). Catalysed by dihydrofolate reductase: GFH32_13000.

## PreQ1 biosynthesis, GTP => 7-Aminomethyl-7-deazaguanine (module M00988, partly present)
1. GTP => Formamidopyrimidine nucleoside triphosphate. Reaction R00428 (folE), as in step 1 of module M00126.
2. Formamidopyrimidine nucleoside triphosphate => 2,5-Diaminopyrimidine nucleoside triphosphate. Reaction R05046 (folE), as in step 2 of module M00126.
3. 2,5-Diaminopyrimidine nucleoside triphosphate => 2,5-Diamino-6-(5'-triphosphoryl-3',4'-trihydroxy-2'-oxopentyl)-amino-4-oxopyrimidine. Reaction R05048 (folE), as in step 3 of module M00126.
4. 2,5-Diamino-6-(5'-triphosphoryl-3',4'-trihydroxy-2'-oxopentyl)-amino-4-oxopyrimidine => 7,8-Dihydroneopterin 3'-triphosphate. Reaction R04639 (folE), as in step 4 of module M00126.
5. 7,8-Dihydroneopterin 3'-triphosphate => 6-Carboxy-5,6,7,8-tetrahydropterin. 7,8-Dihydroneopterin 3'-triphosphate + H2O <=> 6-Carboxy-5,6,7,8-tetrahydropterin + Acetaldehyde + Triphosphate (R09959, EC 4.1.2.50). Catalysed by 6-pyruvoyltetrahydropterin/6-carboxytetrahydropterin synthase: GFH32_18010.
6. 6-Carboxy-5,6,7,8-tetrahydropterin => 7-Carboxy-7-carbaguanine. 6-Carboxy-5,6,7,8-tetrahydropterin <=> 7-Carboxy-7-carbaguanine + Ammonia (R10002, EC 4.3.99.3). Catalysed by 7-carboxy-7-deazaguanine synthase: GFH32_13570.
7. 7-Carboxy-7-carbaguanine => 7-Cyano-7-carbaguanine. Reaction R09978. No gene is listed for this step.
8. 7-Cyano-7-carbaguanine => 7-Aminomethyl-7-carbaguanine. Reaction R07605. No gene is listed for this step.

## Further reactions
GTP => 2,5-Diamino-6-(5-phospho-D-ribosylamino)pyrimidin-4(3H)-one. GTP + 4 H2O <=> Formate + 2,5-Diamino-6-(5-phospho-D-ribosylamino)pyrimidin-4(3H)-one + 2 Orthophosphate (R00425, EC 3.5.4.25). Catalysed by 3,4-dihydroxy 2-butanone 4-phosphate synthase / GTP cyclohydrolase II: GFH32_14175.
7,8-Dihydroneopterin 3'-triphosphate => 6-Pyruvoyltetrahydropterin. 7,8-Dihydroneopterin 3'-triphosphate <=> 6-Pyruvoyltetrahydropterin + Triphosphate (R04286, EC 4.2.3.12). Catalysed by 6-pyruvoyltetrahydropterin/6-carboxytetrahydropterin synthase: GFH32_18010.
7,8-Dihydroneopterin => 7,8-Dihydroxanthopterin. 7,8-Dihydroneopterin + Oxygen <=> 7,8-Dihydroxanthopterin + Formate + Glycolaldehyde (R11037, EC 1.13.11.81). Catalysed by 7,8-dihydroneopterin aldolase/epimerase/oxygenase: folB.
7,8-Dihydroneopterin <=> 7,8-Dihydromonapterin (R11073, EC 5.1.99.8). Catalysed by 7,8-dihydroneopterin aldolase/epimerase/oxygenase: folB.
Dihydrofolate <=> Folate. Dihydrofolate + NAD+ <=> Folate + NADH + H+ (R02235, EC 1.5.1.3). Catalysed by dihydrofolate reductase: GFH32_13000.
Folate => Tetrahydrofolate. Tetrahydrofolate + 2 NAD+ <=> Folate + 2 NADH + 2 H+ (R00937, EC 1.5.1.3). Catalysed by dihydrofolate reductase: GFH32_13000.
Tetrahydrofolate <=> THF-L-glutamate. ATP + Tetrahydrofolate + L-Glutamate <=> ADP + Orthophosphate + THF-L-glutamate (R00942, EC 6.3.2.17). Catalysed by dihydrofolate synthase / folylpolyglutamate synthase: GFH32_03805.
Folate => Tetrahydrofolate. Tetrahydrofolate + 2 NADP+ <=> Folate + 2 NADPH + 2 H+ (R00940, EC 1.5.1.3). Catalysed by dihydrofolate reductase: GFH32_13000.
Dihydrofolate <=> Folate. Dihydrofolate + NADP+ <=> Folate + NADPH + H+ (R02236, EC 1.5.1.3). Catalysed by dihydrofolate reductase: GFH32_13000.
Tetrahydrobiopterin => 4a-Hydroxytetrahydrobiopterin. L-Phenylalanine + Tetrahydrobiopterin + Oxygen <=> L-Tyrosine + 4a-Hydroxytetrahydrobiopterin (R07211, EC 1.14.16.1). Catalysed by phenylalanine-4-hydroxylase: GFH32_11350.
7,8-Dihydrobiopterin => Tetrahydrobiopterin. Tetrahydrobiopterin + NADP+ <=> 7,8-Dihydrobiopterin + NADPH + H+ (R11765, EC 1.5.1.3). Catalysed by dihydrofolate reductase: GFH32_13000.
Chorismate => 4-Amino-4-deoxychorismate. Chorismate + L-Glutamine <=> 4-Amino-4-deoxychorismate + L-Glutamate (R01716, EC 2.6.1.85). Catalysed by para-aminobenzoate synthetase component I: GFH32_10475.
THF-polyglutamate <=> THF-polyglutamate. ATP + THF-polyglutamate(n) + L-Glutamate <=> ADP + Orthophosphate + THF-polyglutamate(n+1) (R04241, EC 6.3.2.17). Catalysed by dihydrofolate synthase / folylpolyglutamate synthase: GFH32_03805.

## Compounds on the reference map, across all species
GTP; Tetrahydrofolate; 5-Phospho-alpha-D-ribose 1-diphosphate; 4-Hydroxybenzoate; Chorismate; Glycolaldehyde; Dihydrobiopterin; Tetrahydrobiopterin; Dihydrofolate; Folate; 4-Aminobenzoate; Sepiapterin; Dihydropteroate; 5,6,7,8-Tetrahydromethanopterin; 6-(Hydroxymethyl)-7,8-dihydropterin; 2,5-Diamino-6-(5-phospho-D-ribosylamino)pyrimidin-4(3H)-one; Pyrimidodiazepine; 7,8-Dihydrobiopterin; THF-polyglutamate; 6-Pyruvoyltetrahydropterin; 6-Lactoyl-5,6,7,8-tetrahydropterin; 6-Hydroxymethyl-7,8-dihydropterin diphosphate; 7,8-Dihydroneopterin; 7,8-Dihydroneopterin 3'-triphosphate; Formamidopyrimidine nucleoside triphosphate; 2,5-Diaminopyrimidine nucleoside triphosphate; Molybdopterin; Dihydroneopterin phosphate; Neopterin; 7,8-Dihydromethanopterin; 2,5-Diamino-6-(5'-triphosphoryl-3',4'-trihydroxy-2'-oxopentyl)-amino-4-oxopyrimidine; Biopterin; THF-L-glutamate; 4-Amino-4-deoxychorismate; 4a-Hydroxytetrahydrobiopterin; 7-Cyano-7-carbaguanine; 7-Aminomethyl-7-carbaguanine; Molybdoenzyme molybdenum cofactor; Precursor Z; Tetrahydrosarcinapterin; Adenylated molybdopterin; Guanylyl molybdenum cofactor; 6-Carboxy-5,6,7,8-tetrahydropterin; 7-Carboxy-7-carbaguanine; L-threo-Tetrahydrobiopterin; 4-(beta-D-Ribofuranosyl)aniline 5'-phosphate; N-[(7,8-Dihydropterin-6-yl)methyl]-4-(beta-D-ribofuranosyl)aniline 5'-phosphate; 7,8-Dihydroneopterin 2'-phosphate; 7,8-Dihydroneopterin 2',3'-cyclic phosphate; 5,6,7,8-Tetrahydromonapterin; 7,8-Dihydromonapterin; 7,8-Dihydroxanthopterin; 7,8-Dihydromonapterin 3'-triphosphate; 4-(beta-D-Ribofuranosyl)phenol 5'-phosphate; (8S)-3',8-Cyclo-7,8-dihydroguanosine 5'-triphosphate; Cytidylyl molybdenum cofactor; Thio-molybdenum cofactor; 6-(1'-Hydroxy-2'-oxopropyl)-tetrahydropterin

## Modules complete in this genome
Tetrahydrofolate biosynthesis, GTP => THF (M00126)

## Related pathways
Purine metabolism; Benzoate degradation; Phenylalanine, tyrosine and tryptophan biosynthesis; One carbon pool by folate; Methane metabolism
